EMBL GEMs Tuberibacillus calidus DSM 17572: genome-scale metabolic model of Tuberibacillus calidus DSM 17572
Built automatically with CarveMe from the RefSeq genome (Machado et al. 2018, PMID 30192979).

The model has 1387 reactions, 1019 metabolites and 686 genes. Metabolites by compartment: cytosol 739, extracellular space 143, periplasm 137.
The model file names no subsystems; reactions are grouped by the subsystem or pathway that their identifiers have in BiGG, VMH, KEGG or MetaCyc, so a group may be only a fragment of its pathway.

Subsystems (reactions, genes):
- Exchange and demand reactions: 144, 0
- Cell Envelope Biosynthesis: 107, 35
- Transport, Inner Membrane: 98, 44
- Cofactor and Prosthetic Group Biosynthesis: 96, 86
- Nucleotide Salvage Pathway: 94, 47
- Alternate Carbon Metabolism: 90, 66
- Glycerophospholipid metabolism: 81, 13
- Transport: 70, 61
- Membrane Lipid Metabolism: 50, 21
- Transport, Outer Membrane Porin: 38, 1
- Transport, extracellular: 37, 22
- Arginine and proline metabolism: 23, 25
- Reactions with no subsystem: 23, 14
- Tyrosine, Tryptophan, and Phenylalanine Metabolism: 21, 21
- Amino acids and related molecules: 20, 18
- Valine, leucine, and isoleucine metabolism: 19, 15
- Purine and Pyrimidine Biosynthesis: 19, 21
- Glycolysis / Gluconeogenesis: 18, 20
- Murein Recycling: 15, 9
- Carbohydrates and related molecules: 15, 11
- Citric Acid Cycle: 14, 17
- Threonine and Lysine Metabolism: 14, 20
- Cysteine Metabolism: 12, 11
- Methionine Metabolism: 12, 7
- Inorganic Ion Transport and Metabolism: 12, 1
- Oxidative Phosphorylation: 12, 14
- Murein Biosynthesis: 11, 5
- Histidine metabolism: 11, 12
- Glycine and Serine Metabolism: 10, 11
- Pentose phosphate pathway: 10, 9
- Nucleotides and nucleic acids: 9, 7
- 4 hydroxyphenylacetate catabolism: 8, 5
- Amino Acid Metabolism: 8, 6
- Pyruvate metabolism: 7, 6
- Valine, leucine and isoleucine degradation: 7, 9
- Lipids: 6, 6
- Alanine and Aspartate Metabolism: 6, 8
- Sterol Biosynthesis: 6, 3
- Folate Metabolism: 6, 7
- Anaplerotic Reactions: 6, 6
- Transport, Outer Membrane: 5, 0
- Nucleotide Metabolism: 4, 4
- Glycine, serine and threonine metabolism: 4, 3
- Membrane bioenergetics: 4, 8
- Pyrimidine metabolism: 4, 3
- Central Metabolism: 4, 6
- Glutamate metabolism: 4, 5
- Glyoxylate and dicarboxylate metabolism: 4, 5
- Fatty Acid Degradation: 3, 6
- Riboflavin metabolism: 3, 3
- TCA cycle: 3, 4
- Glycerolipid metabolism: 3, 7
- Methylglyoxal Metabolism: 3, 5
- Purine metabolism: 3, 3
- Fatty acid activation: 3, 3
- Fructose and mannose metabolism: 3, 4
- Galactose metabolism: 3, 2
- Glyoxylate Metabolism: 3, 3
- Nitrogen metabolism: 3, 1
- Vitamins and Cofactor Biosynthesis: 2, 2
- Propanoate metabolism: 2, 3
- Nucleotides: 2, 2
- Tryptophan metabolism: 2, 3
- Sulfur metabolism: 2, 1
- Aromatic Compound degradation: 2, 1
- Aromatic Compounds Degradation, Toluene Pathway: 2, 2
- Folate biosynthesis: 2, 1
- Phosphate and sulfur: 2, 0
- Tyrosine metabolism: 2, 2
- Biomass and maintenance functions: 2, 3
- Fatty Acid Metabolism: 2, 0
- Glycine, serine, alanine, and threonine metabolism: 2, 1
- Ubiquinone and other terpenoid-quinone biosynthesis: 1, 1
- Benzoate degradation: 1, 3
- Urea cycle and metabolism of amino groups: 1, 1
- Purine metabolism (De novo): 1, 2
- Stickland Reaction: 1, 1
- Redox Metabolism: 1, 1
- Alternate Carbon and Nitrogen source, Amines and Polyamines Metabolism: 1, 1
- Other Amino Acid Metabolism: 1, 0
- Methane metabolism: 1, 2
- Energy Metabolism: 1, 0
- One carbon pool by folate: 1, 2
- Calvin cycle/Pentose phosphate pathway: 1, 0
- Butanoate metabolism: 1, 0
- Terpenoid backbone biosynthesis: 1, 2
- ATP-driven transport: 1, 1
- Starch and sucrose metabolism: 1, 0
- Inositol phosphate metabolism: 1, 1
- 1 2 Propanediol Catabolism: 1, 0
- Wood Ljungadhl Pathway: 1, 0
- Nicotinate and nicotinamide metabolism: 1, 1
- Photorespiration/Glyoxylate Degredation: 1, 0
- NAD Metabolism: 1, 1
- Vitamin B6 metabolism: 1, 1
- Secondary transporters: 1, 0
- Glycogen and sucrose metabolism: 1, 1
- Alanine, aspartate and glutamate metabolism: 1, 1
- SUCC transport: 1, 1
- Cofactor and Prosthetic Group Metabolism: 1, 4
- Thiamine metabolism: 1, 0
- Aminosugar metabolism: 1, 1

Biomass reaction Biomass reaction: 0.000215957 10-Formyltetrahydrofolate + 0.497466 L-Alanine + 0.000215957 S-Adenosyl-L-methionine + 0.286451 L-Arginine + 0.233442 L-Asparagine + 0.233442 L-Aspartate + 52.4155 ATP + 0.00504062 Calcium + 0.00504062 Chloride + 0.000557809 Coenzyme A + 9.68419e-05 Co2+ + 0.129292 CTP + 0.000686609 Cu2+ + 0.0886878 L-Cysteine + 0.0253397 DATP + 0.0261638 DCTP + 0.0261638 DGTP + 0.0253397 DTTP + 0.000215957 Flavin adenine dinucleotide oxidized + 0.00650293 Fe2+ + 0.00756142 Fe3+ + 0.254849 L-Glutamine + 0.254849 L-Glutamate + 0.59329 Glycine + 0.208303 GTP + 47.0666 H2O + 0.0917461 L-Histidine + 0.281354 L-Isoleucine + 0.189029 Potassium + 0.436303 L-Leucine + 0.332324 L-Lysine + 0.148832 L-Methionine + 0.00840103 Magnesium + 0.000215957 5,10-Methylenetetrahydrofolate + 0.000669178 Mn2+ + 9.68419e-05 Menaquinol 8 + 0.00177318 Nicotinamide adenine dinucleotide + 0.000432883 Nicotinamide adenine dinucleotide phosphate + 0.179414 L-Phenylalanine + 0.214074 L-Proline + 0.000215957 Pyridoxal 5'-phosphate + 0.000215957 Riboflavin + 0.208977 L-Serine + 0.004201 Sulfate + 0.000215957 5,6,7,8-Tetrahydrofolate + 0.000215957 Thiamine diphosphate + 0.245675 L-Threonine + 0.0550478 L-Tryptophan + 0.133541 L-Tyrosine + 0.0968419 Undecaprenyl-diphospho-N-acetylmuramoyl-(N-acetylglucosamine)-L-ala-D-glu-meso-2,6-diaminopimeloyl-D-ala-D-ala + 0.139553 UTP + 0.409798 L-Valine + 0.000330231 Zinc => 52.2462 ADP + 52.2462 H+ + 52.242 Phosphate + 0.749462 Diphosphate